# Ribosome - Pseudomonas avellanae
KEGG pathway pavl03010
Organism: Pseudomonas avellanae (Prokaryotes > Bacteria > other Gammaproteobacteria > Pseudomonas)
Genes are placed on KEGG's reference pathway by orthology. The organism may not use every step.
Class: Genetic Information Processing > Translation

## Genes
  BKM03_20995: 30S ribosomal protein S1 [K02945]
  rpsB (BKM03_08595): 30S ribosomal protein S2 [K02967]
  BKM03_03575: 30S ribosomal protein S3 [K02982]
  BKM03_03665: 30S ribosomal protein S4 [K02986]
  BKM03_03630: 30S ribosomal protein S5 [K02988]
  BKM03_25945: 30S ribosomal protein S6 [K02990]
  BKM03_03525: 30S ribosomal protein S7 [K02992]
  BKM03_03615: 30S ribosomal protein S8 [K02994]
  BKM03_23880: 30S ribosomal protein S9 [K02996]
  BKM03_03540: 30S ribosomal protein S10 [K02946]
  BKM03_03660: 30S ribosomal protein S11 [K02948]
  BKM03_03520: 30S ribosomal protein S12 [K02950]
  BKM03_03655: 30S ribosomal protein S13 [K02952]
  BKM03_03610: 30S ribosomal protein S14 [K02954]
  BKM03_24200: 30S ribosomal protein S15 [K02956]
  BKM03_08280: 30S ribosomal protein S16 [K02959]
  BKM03_03590: 30S ribosomal protein S17 [K02961]
  rpsR (BKM03_25940): 30S ribosomal protein S18 [K02963]
  BKM03_03565: 30S ribosomal protein S19 [K02965]
  BKM03_04685: 30S ribosomal protein S20 [K02968]
  BKM03_03035: 30S ribosomal protein S21 [K02970]
  BKM03_03495: 50S ribosomal protein L1 [K02863]
  BKM03_03560: 50S ribosomal protein L2 [K02886]
  BKM03_03545: 50S ribosomal protein L3 [K02906]
  BKM03_03550: 50S ribosomal protein L4 [K02926]
  BKM03_03605: 50S ribosomal protein L5 [K02931]
  BKM03_03620: 50S ribosomal protein L6 [K02933]
  BKM03_03505: 50S ribosomal protein L7/L12 [K02935]
  BKM03_25930: 50S ribosomal protein L9 [K02939]
  BKM03_03500: 50S ribosomal protein L10 [K02864]
  rplK (BKM03_03490): 50S ribosomal protein L11 [K02867]
  BKM03_23885: 50S ribosomal protein L13 [K02871]
  BKM03_03595: 50S ribosomal protein L14 [K02874]
  BKM03_03640: 50S ribosomal protein L15 [K02876]
  BKM03_03580: 50S ribosomal protein L16 [K02878]
  rplQ (BKM03_03675): 50S ribosomal protein L17 [K02879]
  BKM03_03625: 50S ribosomal protein L18 [K02881]
  BKM03_08295: 50S ribosomal protein L19 [K02884]
  BKM03_17430: 50S ribosomal protein L20 [K02887]
  rplU (BKM03_04655): 50S ribosomal protein L21 [K02888]
  BKM03_03570: 50S ribosomal protein L22 [K02890]
  BKM03_03555: 50S ribosomal protein L23 [K02892]
  BKM03_03600: 50S ribosomal protein L24 [K02895]
  BKM03_06340: 50S ribosomal protein L25 [K02897]
  BKM03_04660: 50S ribosomal protein L27 [K02899]
  BKM03_00640: 50S ribosomal protein L28 [K02902]
  BKM03_03585: 50S ribosomal protein L29 [K02904]
  BKM03_03635: 50S ribosomal protein L30 [K02907]
  BKM03_27020: 50S ribosomal protein L31 [K02909]
  BKM03_22690: type B 50S ribosomal protein L31 [K02909]
  BKM03_09835: 50S ribosomal protein L32 [K02911]
  rpmG (BKM03_00635): 50S ribosomal protein L33 [K02913]
  BKM03_29900: 50S ribosomal protein L34 [K02914]
  BKM03_17435: 50S ribosomal protein L35 [K02916]
  BKM03_03650: 50S ribosomal protein L36 [K02919]
  BKM03_03420: 16S ribosomal RNA [K01977]
  BKM03_29100: 16S ribosomal RNA [K01977]
  BKM03_12015: 16S ribosomal RNA [K01977]
  BKM03_05795: 16S ribosomal RNA [K01977]
  BKM03_04445: 16S ribosomal RNA [K01977]
  BKM03_12030: 23S ribosomal RNA [K01980]
  BKM03_29085: 23S ribosomal RNA [K01980]
  BKM03_03435: 23S ribosomal RNA [K01980]
  BKM03_04460: 23S ribosomal RNA [K01980]
  BKM03_05810: 23S ribosomal RNA [K01980]
  rrf (BKM03_29080): 5S ribosomal RNA [K01985]
  rrf (BKM03_12035): 5S ribosomal RNA [K01985]
  rrf (BKM03_29075): 5S ribosomal RNA [K01985]
  rrf (BKM03_05815): 5S ribosomal RNA [K01985]
  rrf (BKM03_04465): 5S ribosomal RNA [K01985]
  rrf (BKM03_03440): 5S ribosomal RNA [K01985]
